Organism: Bacteroides intestinalis. Proteins placed by automatic annotation (unreviewed entries).

Sub-pathway: (S)-tetrahydrodipicolinate from L-aspartate
Step 1 of 4: aspartate kinase (EC 2.7.2.4). Genes: EAJ06_13125 (A0A412PB61)
  L-aspartate + ATP = 4-phospho-L-aspartate + ADP [RHEA:23776]
Step 1 of 4: aspartate kinase (EC 2.7.2.4); homoserine dehydrogenase (EC 1.1.1.3). Genes: EAJ06_15200 (A0A3E4IJW3)
  L-aspartate + ATP = 4-phospho-L-aspartate + ADP [RHEA:23776]
  L-homoserine + NADP(+) = L-aspartate 4-semialdehyde + NADPH + H(+) [RHEA:15761]
  L-homoserine + NAD(+) = L-aspartate 4-semialdehyde + NADH + H(+) [RHEA:15757]
Step 2 of 4: aspartate-semialdehyde dehydrogenase (EC 1.2.1.11). Genes: asd (EAJ06_19755, A0A139KUL1)
  L-aspartate 4-semialdehyde + phosphate + NADP(+) = 4-phospho-L-aspartate + NADPH + H(+) [RHEA:24284]
Step 3 of 4: 4-hydroxy-tetrahydrodipicolinate synthase (EC 4.3.3.7). Genes: dapA (EAJ06_21860, A0A3E4L1S9)
  L-aspartate 4-semialdehyde + pyruvate = (2S,4S)-4-hydroxy-2,3,4,5-tetrahydrodipicolinate + H2O + H(+) [RHEA:34171]

Sub-pathway: DL-2,6-diaminopimelate from (S)-tetrahydrodipicolinate
Step 1 of 1: diaminopimelate dehydrogenase (EC 1.4.1.16). Genes: EAJ06_14100 (A0A3E4KQ15)
  meso-2,6-diaminopimelate + NADP(+) + H2O = (S)-2-amino-6-oxoheptanedioate + NH4(+) + NADPH + H(+) [RHEA:13561]

Sub-pathway: LL-2,6-diaminopimelate from (S)-tetrahydrodipicolinate (aminotransferase route)
Step 1 of 1: LL-diaminopimelate aminotransferase (EC 2.6.1.83). Genes: dapL (EAJ06_12000, A0A3E4L0M9)
  (2S,6S)-2,6-diaminopimelate + 2-oxoglutarate = (S)-2,3,4,5-tetrahydrodipicolinate + L-glutamate + H2O + H(+) [RHEA:23988]

Sub-pathway: DL-2,6-diaminopimelate from LL-2,6-diaminopimelate
Step 1 of 1: diaminopimelate epimerase (EC 5.1.1.7). Genes: dapF (EAJ06_12005, A0A4Q5HF90)
  (2S,6S)-2,6-diaminopimelate = meso-2,6-diaminopimelate [RHEA:15393]

Sub-pathway: L-lysine from DL-2,6-diaminopimelate
Step 1 of 1: diaminopimelate decarboxylase (EC 4.1.1.20). Genes: lysA (EAJ06_13120, A0A415N0P8)
  meso-2,6-diaminopimelate + H(+) = L-lysine + CO2 [RHEA:15101]

Pathway: L-lysine biosynthesis via DAP pathway (amino-acid biosynthesis) in Bacteroides intestinalis.
